Regulon: Bradi4g44930 targets
Species: Brachypodium distachyon
Database: PlantRegMap
Method: promoter scan with the factor's binding motif, no further support

Genes with the motif in their promoter (821):
Bradi1g00350, Bradi1g00990, Bradi1g01487, Bradi1g01930, Bradi1g02380, Bradi1g02480, Bradi1g02560, Bradi1g02697, Bradi1g04300, Bradi1g04500, Bradi1g04590, Bradi1g04850, Bradi1g05380, Bradi1g05430, Bradi1g05520, Bradi1g06320, Bradi1g06851, Bradi1g06861, Bradi1g07001, Bradi1g07133, Bradi1g07145, Bradi1g07260, Bradi1g07520, Bradi1g07810, Bradi1g08142,
Bradi1g08521, Bradi1g09440, Bradi1g09960, Bradi1g10710, Bradi1g11027, Bradi1g11273, Bradi1g11650, Bradi1g11700, Bradi1g12030, Bradi1g12280, Bradi1g12837, Bradi1g13450, Bradi1g13541, Bradi1g13600, Bradi1g13910, Bradi1g13980, Bradi1g14040, Bradi1g14093, Bradi1g14181, Bradi1g14480, Bradi1g14615, Bradi1g14620, Bradi1g14870, Bradi1g15800, Bradi1g16030,
Bradi1g16082, Bradi1g16230, Bradi1g16570, Bradi1g17170, Bradi1g17545, Bradi1g17620, Bradi1g17680, Bradi1g17990, Bradi1g18100, Bradi1g18360, Bradi1g18702, Bradi1g19620, Bradi1g19790, Bradi1g19890, Bradi1g20320, Bradi1g20586, Bradi1g21966, Bradi1g22740, Bradi1g22970, Bradi1g23290, Bradi1g24500, Bradi1g24510, Bradi1g24620, Bradi1g24990, Bradi1g25577,
Bradi1g25910, Bradi1g25977, Bradi1g26000, Bradi1g26030, Bradi1g26046, Bradi1g26510, Bradi1g27000, Bradi1g27010, Bradi1g27100, Bradi1g27316, Bradi1g27750, Bradi1g27820, Bradi1g28031, Bradi1g28041, Bradi1g28150, Bradi1g28447, Bradi1g28513, Bradi1g28520, Bradi1g28847, Bradi1g29503, Bradi1g30140, Bradi1g30317, Bradi1g30527, Bradi1g31486, Bradi1g31700,
Bradi1g31875, Bradi1g32100, Bradi1g32521, Bradi1g32610, Bradi1g32785, Bradi1g32790, Bradi1g33200, Bradi1g33300, Bradi1g33770, Bradi1g33904, Bradi1g35150, Bradi1g35477, Bradi1g36090, Bradi1g36110, Bradi1g36310, Bradi1g36560, Bradi1g36566, Bradi1g36572, Bradi1g36860, Bradi1g36930, Bradi1g37190, Bradi1g37270, Bradi1g37828, Bradi1g38783, Bradi1g39924,
Bradi1g40688, Bradi1g41691, Bradi1g42458, Bradi1g42530, Bradi1g42580, Bradi1g42713, Bradi1g42780, Bradi1g43810, Bradi1g43905, Bradi1g44147, Bradi1g44340, Bradi1g44510, Bradi1g44550, Bradi1g44640, Bradi1g44750, Bradi1g45150, Bradi1g45530, Bradi1g46220, Bradi1g46360, Bradi1g46700, Bradi1g46796, Bradi1g46804, Bradi1g46960, Bradi1g47800, Bradi1g48305,
Bradi1g48824, Bradi1g48826, Bradi1g48880, Bradi1g48921, Bradi1g49613, Bradi1g50150, Bradi1g50161, Bradi1g50250, Bradi1g50530, Bradi1g50897, Bradi1g50980, Bradi1g51045, Bradi1g51470, Bradi1g51570, Bradi1g51620, Bradi1g51747, Bradi1g51817, Bradi1g52450, Bradi1g52643, Bradi1g52685, Bradi1g52720, Bradi1g53040, Bradi1g53300, Bradi1g53370, Bradi1g53720,
Bradi1g53890, Bradi1g54537, Bradi1g54605, Bradi1g54741, Bradi1g54760, Bradi1g55120, Bradi1g56069, Bradi1g56697, Bradi1g56746, Bradi1g56933, Bradi1g57030, Bradi1g57235, Bradi1g57427, Bradi1g57930, Bradi1g58130, Bradi1g58500, Bradi1g58592, Bradi1g58864, Bradi1g58960, Bradi1g59232, Bradi1g59240, Bradi1g59680, Bradi1g60190, Bradi1g60397, Bradi1g60600,
Bradi1g61750, Bradi1g61955, Bradi1g62030, Bradi1g62063, Bradi1g62430, Bradi1g62490, Bradi1g62574, Bradi1g62940, Bradi1g62983, Bradi1g64400, Bradi1g64780, Bradi1g65650, Bradi1g67060, Bradi1g67387, Bradi1g67467, Bradi1g68540, Bradi1g68555, Bradi1g68560, Bradi1g68697, Bradi1g68807, Bradi1g69240, Bradi1g69463, Bradi1g70057, Bradi1g70200, Bradi1g71000,
Bradi1g71925, Bradi1g72180, Bradi1g72191, Bradi1g73830, Bradi1g73883, Bradi1g75080, Bradi1g76440, Bradi1g77047, Bradi1g77270, Bradi1g77580, Bradi1g78335, Bradi1g78703, Bradi1g78800, Bradi2g00850, Bradi2g01370, Bradi2g01735, Bradi2g01791, Bradi2g02810, Bradi2g03400, Bradi2g04447, Bradi2g04530, Bradi2g05017, Bradi2g05390, Bradi2g05650, Bradi2g05680,
Bradi2g06610, Bradi2g06650, Bradi2g06900, Bradi2g06950, Bradi2g07093, Bradi2g07865, Bradi2g08220, Bradi2g08840, Bradi2g08860, Bradi2g09202, Bradi2g09211, Bradi2g09487, Bradi2g10240, Bradi2g10245, Bradi2g10290, Bradi2g10458, Bradi2g10915, Bradi2g11055, Bradi2g11627, Bradi2g11646, Bradi2g11730, Bradi2g11900, Bradi2g12150, Bradi2g12323, Bradi2g12727,
Bradi2g13193, Bradi2g13360, Bradi2g13635, Bradi2g14420, Bradi2g15243, Bradi2g15971, Bradi2g16060, Bradi2g16070, Bradi2g16580, Bradi2g16873, Bradi2g17220, Bradi2g17610, Bradi2g18110, Bradi2g18453, Bradi2g19209, Bradi2g19280, Bradi2g19297, Bradi2g19350, Bradi2g19705, Bradi2g19726, Bradi2g20127, Bradi2g20150, Bradi2g20320, Bradi2g20740, Bradi2g21390,
Bradi2g22284, Bradi2g22460, Bradi2g23200, Bradi2g23470, Bradi2g23520, Bradi2g23535, Bradi2g23570, Bradi2g23740, Bradi2g23845, Bradi2g24130, Bradi2g24290, Bradi2g25760, Bradi2g26115, Bradi2g26490, Bradi2g26538, Bradi2g26547, Bradi2g26950, Bradi2g27070, Bradi2g27230, Bradi2g27810, Bradi2g27866, Bradi2g28150, Bradi2g28421, Bradi2g28430, Bradi2g28434,
Bradi2g28450, Bradi2g30475, Bradi2g30580, Bradi2g30814, Bradi2g31850, Bradi2g32570, Bradi2g33037, Bradi2g34200, Bradi2g34490, Bradi2g34620, Bradi2g34800, Bradi2g34989, Bradi2g35015, Bradi2g35057, Bradi2g35090, Bradi2g35494, Bradi2g35703, Bradi2g36141, Bradi2g36789, Bradi2g37360, Bradi2g38070, Bradi2g38080, Bradi2g38160, Bradi2g38470, Bradi2g38560,
Bradi2g38731, Bradi2g38850, Bradi2g39230, Bradi2g39370, Bradi2g39750, Bradi2g39900, Bradi2g40677, Bradi2g40990, Bradi2g41540, Bradi2g41585, Bradi2g41730, Bradi2g42460, Bradi2g42490, Bradi2g43054, Bradi2g43250, Bradi2g43617, Bradi2g44140, Bradi2g44440, Bradi2g44530, Bradi2g45200, Bradi2g45860, Bradi2g45950, Bradi2g46085, Bradi2g46220, Bradi2g47330,
Bradi2g47840, Bradi2g47910, Bradi2g48547, Bradi2g48557, Bradi2g49110, Bradi2g49650, Bradi2g49860, Bradi2g49980, Bradi2g50080, Bradi2g50870, Bradi2g51123, Bradi2g51777, Bradi2g52450, Bradi2g52500, Bradi2g52815, Bradi2g52840, Bradi2g53082, Bradi2g53150, Bradi2g53920, Bradi2g54603, Bradi2g54760, Bradi2g56320, Bradi2g57310, Bradi2g57657, Bradi2g58040,
Bradi2g58430, Bradi2g59610, Bradi2g60010, Bradi2g60140, Bradi2g60256, Bradi2g60760, Bradi2g60850, Bradi2g61550, Bradi2g61870, Bradi2g61950, Bradi2g62790, Bradi3g00500, Bradi3g00932, Bradi3g00940, Bradi3g01240, Bradi3g01390, Bradi3g01406, Bradi3g01540, Bradi3g01630, Bradi3g01830, Bradi3g02760, Bradi3g02850, Bradi3g03030, Bradi3g03236, Bradi3g03886,
Bradi3g03921, Bradi3g04754, Bradi3g04770, Bradi3g04925, Bradi3g05140, Bradi3g05470, Bradi3g05583, Bradi3g05740, Bradi3g06190, Bradi3g06330, Bradi3g06360, Bradi3g06406, Bradi3g06660, Bradi3g06757, Bradi3g07020, Bradi3g07165, Bradi3g08430, Bradi3g08815, Bradi3g09017, Bradi3g09037, Bradi3g09460, Bradi3g09500, Bradi3g09525, Bradi3g09704, Bradi3g09740,
Bradi3g10030, Bradi3g10190, Bradi3g10200, Bradi3g10342, Bradi3g10360, Bradi3g10710, Bradi3g10737, Bradi3g10820, Bradi3g10946, Bradi3g12720, Bradi3g13420, Bradi3g13640, Bradi3g13800, Bradi3g14310, Bradi3g14530, Bradi3g15097, Bradi3g15115, Bradi3g15816, Bradi3g16192, Bradi3g16200, Bradi3g16270, Bradi3g17060, Bradi3g17403, Bradi3g17666, Bradi3g17690,
Bradi3g17700, Bradi3g17896, Bradi3g18460, Bradi3g18540, Bradi3g18637, Bradi3g18930, Bradi3g18960, Bradi3g19722, Bradi3g19810, Bradi3g19947, Bradi3g20858, Bradi3g20864, Bradi3g21060, Bradi3g21117, Bradi3g21210, Bradi3g21793, Bradi3g22330, Bradi3g22340, Bradi3g23078, Bradi3g23295, Bradi3g23344, Bradi3g23345, Bradi3g23520, Bradi3g24730, Bradi3g25181,
Bradi3g25380, Bradi3g26275, Bradi3g26787, Bradi3g27027, Bradi3g29341, Bradi3g30090, Bradi3g31490, Bradi3g31677, Bradi3g32706, Bradi3g33150, Bradi3g33330, Bradi3g33440, Bradi3g33716, Bradi3g33880, Bradi3g33962, Bradi3g34517, Bradi3g34820, Bradi3g35253, Bradi3g35720, Bradi3g36210, Bradi3g36470, Bradi3g36670, Bradi3g36860, Bradi3g37235, Bradi3g37450,
Bradi3g37628, Bradi3g38708, Bradi3g38840, Bradi3g39062, Bradi3g40060, Bradi3g40733, Bradi3g41415, Bradi3g41880, Bradi3g41920, Bradi3g42030, Bradi3g42670, Bradi3g42990, Bradi3g43230, Bradi3g43290, Bradi3g43822, Bradi3g44235, Bradi3g44420, Bradi3g44485, Bradi3g44940, Bradi3g45211, Bradi3g45337, Bradi3g45360, Bradi3g45600, Bradi3g45720, Bradi3g45780,
Bradi3g45785, Bradi3g46320, Bradi3g46597, Bradi3g46747, Bradi3g47376, Bradi3g47840, Bradi3g48345, Bradi3g48390, Bradi3g48573, Bradi3g49250, Bradi3g49823, Bradi3g49830, Bradi3g49930, Bradi3g50263, Bradi3g50490, Bradi3g51250, Bradi3g51270, Bradi3g51389, Bradi3g52102, Bradi3g52140, Bradi3g52522, Bradi3g53460, Bradi3g53810, Bradi3g53837, Bradi3g53907,
Bradi3g54540, Bradi3g54971, Bradi3g55434, Bradi3g55767, Bradi3g56190, Bradi3g56569, Bradi3g57380, Bradi3g57400, Bradi3g57750, Bradi3g58290, Bradi3g58580, Bradi3g58930, Bradi3g59141, Bradi3g59440, Bradi3g59765, Bradi3g60550, Bradi3g60595, Bradi3g60830, Bradi3g61070, Bradi4g00460, Bradi4g01140, Bradi4g02117, Bradi4g02482, Bradi4g03160, Bradi4g03299,
Bradi4g03455, Bradi4g03560, Bradi4g03610, Bradi4g03767, Bradi4g03897, Bradi4g04670, Bradi4g05246, Bradi4g05291, Bradi4g05327, Bradi4g06139, Bradi4g06534, Bradi4g06550, Bradi4g06650, Bradi4g06655, Bradi4g06950, Bradi4g07150, Bradi4g07490, Bradi4g07665, Bradi4g08200, Bradi4g08660, Bradi4g09013, Bradi4g09997, Bradi4g10095, Bradi4g10241, Bradi4g10455,
Bradi4g11137, Bradi4g11320, Bradi4g11571, Bradi4g11635, Bradi4g11636, Bradi4g11638, Bradi4g11864, Bradi4g12800, Bradi4g12804, Bradi4g12868, Bradi4g13060, Bradi4g13227, Bradi4g13521, Bradi4g13857, Bradi4g13970, Bradi4g14040, Bradi4g14840, Bradi4g15010, Bradi4g15765, Bradi4g16617, Bradi4g16640, Bradi4g16650, Bradi4g16682, Bradi4g16812, Bradi4g17217,
Bradi4g18280, Bradi4g19197, Bradi4g19540, Bradi4g19600, Bradi4g20547, Bradi4g22166, Bradi4g22620, Bradi4g22653, Bradi4g23031, Bradi4g23193, Bradi4g23345, Bradi4g23350, Bradi4g23352, Bradi4g23495, Bradi4g23500, Bradi4g23795, Bradi4g23800, Bradi4g24244, Bradi4g24410, Bradi4g24436, Bradi4g24451, Bradi4g24712, Bradi4g24760, Bradi4g24953, Bradi4g24954,
Bradi4g25309, Bradi4g25470, Bradi4g25590, Bradi4g25700, Bradi4g25980, Bradi4g26125, Bradi4g26130, Bradi4g26700, Bradi4g26782, Bradi4g27152, Bradi4g27327, Bradi4g27417, Bradi4g27660, Bradi4g28220, Bradi4g28294, Bradi4g28360, Bradi4g28779, Bradi4g29315, Bradi4g29650, Bradi4g30050, Bradi4g30393, Bradi4g30745, Bradi4g31070, Bradi4g31100, Bradi4g31380,
Bradi4g31710, Bradi4g31790, Bradi4g32140, Bradi4g32380, Bradi4g32414, Bradi4g32490, Bradi4g33190, Bradi4g33288, Bradi4g34840, Bradi4g35540, Bradi4g35630, Bradi4g35642, Bradi4g35820, Bradi4g36430, Bradi4g37280, Bradi4g38176, Bradi4g39250, Bradi4g39460, Bradi4g39510, Bradi4g39600, Bradi4g39810, Bradi4g39960, Bradi4g40287, Bradi4g41390, Bradi4g41597,
Bradi4g41810, Bradi4g42098, Bradi4g42110, Bradi4g43390, Bradi4g43400, Bradi4g43481, Bradi4g43640, Bradi4g43877, Bradi4g43930, Bradi4g44330, Bradi4g44400, Bradi4g44454, Bradi4g44621, Bradi4g45090, Bradi5g00438, Bradi5g00650, Bradi5g00731, Bradi5g01005, Bradi5g01155, Bradi5g01210, Bradi5g01270, Bradi5g01340, Bradi5g01445, Bradi5g01616, Bradi5g02165,
Bradi5g02280, Bradi5g02306, Bradi5g02560, Bradi5g02730, Bradi5g03816, Bradi5g05206, Bradi5g06069, Bradi5g06810, Bradi5g07120, Bradi5g07280, Bradi5g07750, Bradi5g08360, Bradi5g09115, Bradi5g09491, Bradi5g09930, Bradi5g10390, Bradi5g10902, Bradi5g10930, Bradi5g11270, Bradi5g11990, Bradi5g12600, Bradi5g12730, Bradi5g12820, Bradi5g12840, Bradi5g13165,
Bradi5g13790, Bradi5g13800, Bradi5g13900, Bradi5g13920, Bradi5g13944, Bradi5g13947, Bradi5g14307, Bradi5g15550, Bradi5g15930, Bradi5g17005, Bradi5g17333, Bradi5g17533, Bradi5g17947, Bradi5g18060, Bradi5g18939, Bradi5g18970, Bradi5g19781, Bradi5g19960, Bradi5g20113, Bradi5g20890, Bradi5g21090, Bradi5g21110, Bradi5g21161, Bradi5g21170, Bradi5g21320,
Bradi5g21383, Bradi5g21750, Bradi5g21937, Bradi5g22375, Bradi5g22391, Bradi5g22580, Bradi5g22700, Bradi5g23290, Bradi5g23540, Bradi5g23651, Bradi5g24512, Bradi5g24750, Bradi5g25330, Bradi5g25417, Bradi5g25422, Bradi5g25710, Bradi5g25870, Bradi5g25960, Bradi5g26610, Bradi5g26680, Bradi5g27240
